Peptidoglycan recycling in Ectothiorhodospira haloalkaliphila

Class: Cell wall biogenesis. Proteins placed by automatic annotation (unreviewed entries).

Member: anhydro-N-acetylmuramic acid kinase (EC 2.7.1.170). Genes: anmK (M911_03600, W8L394)
  1,6-anhydro-N-acetyl-beta-muramate + ATP + H2O = N-acetyl-D-muramate 6-phosphate + ADP + H(+) [RHEA:24952]
Member: UDP-N-acetylmuramate L-alanyl-gamma-D-glutamyl-meso-2,6-diaminoheptanedioate ligase (EC 6.3.2.45). Genes: mpl (M911_12465, W8KS31)
  UDP-N-acetyl-alpha-D-muramate + L-alanyl-gamma-D-glutamyl-meso-2,6-diaminopimelate + ATP = UDP-N-acetyl-alpha-D-muramoyl-L-alanyl-gamma-D-glutamyl-meso-2,6-diaminopimelate + ADP + phosphate + H(+) [RHEA:29563]
